phaeogem Laminaria digitata MALE: poly(glycerol phosphate) wall teichoic acid biosynthesis
Organism: Laminaria digitata
3 reactions and 15 genes.

1. CTP:sn-glycerol-3-phosphate cytidylyltransferase (2.7.7.39-RXN)
   sn-glycerol 3-phosphate + CTP + H+ -> CDP-glycerol + diphosphate  (cytosol)
   Genes: L_digitata_M_contig119167_1_1 and L_digitata_M_contig59150_1_1 and L_digitata_M_contig68759_1_1 and L_digitata_M_contig110086_1_1

2. UDP-N-acetylglucosamine:undecaprenylphosphate N-acetylglucosamine -1-phosphate transferase (GLCNACPTRANS-RXN)
   UDP-N-acetyl-α-D-glucosamine + di-trans,octa-cis-undecaprenyl phosphate -> α-D-GlcNAc-PP-Und + UMP  (cytosol)
   Genes: (L_digitata_M_contig57415_1_1 and L_digitata_M_contig127030_1_1) or (L_digitata_M_contig71501_1_1) or (L_digitata_M_contig116578_1_1)

3. UDP-N-acetylglucosamine 2-epimerase (UDPGLCNACEPIM-RXN)
   UDP-N-acetyl-α-D-glucosamine <-> UDP-N-acetyl-α-D-mannosamine  (cytosol)
   Genes: (L_digitata_M_contig131474_1_1 and L_digitata_M_contig90783_1_1 and L_digitata_M_contig33496_1_1 and L_digitata_M_contig148396_1_1) or (L_digitata_M_contig131474_1_1 and L_digitata_M_contig90783_1_1 and L_digitata_M_contig148396_1_1) or (L_digitata_M_contig33496_1_1) or (L_digitata_M_contig141275_1_1 and L_digitata_M_contig117492_1_1) or (L_digitata_M_contig153786_1_1)

Genes: L_digitata_M_contig119167_1_1, L_digitata_M_contig59150_1_1, L_digitata_M_contig68759_1_1, L_digitata_M_contig110086_1_1, L_digitata_M_contig57415_1_1, L_digitata_M_contig127030_1_1, L_digitata_M_contig71501_1_1, L_digitata_M_contig116578_1_1, L_digitata_M_contig131474_1_1, L_digitata_M_contig90783_1_1, L_digitata_M_contig33496_1_1, L_digitata_M_contig148396_1_1, L_digitata_M_contig141275_1_1, L_digitata_M_contig117492_1_1, L_digitata_M_contig153786_1_1